Tyrosine metabolism in Sphingomonas melonis TY
Subsystem of EMBL GEMs Sphingomonas melonis TY, a genome-scale metabolic model of Sphingomonas melonis TY. It holds 6 reactions and 4 genes.
The model file names no subsystems; reactions are grouped by the subsystem or pathway that their identifiers have in BiGG, VMH, KEGG or MetaCyc, so a group may be only a fragment of its pathway.

reaction | equation | compartment | EC | gene rule | PMID
4 Hydroxyphenylpyruvateoxygen oxidoreductase | 3-(4-Hydroxyphenyl)pyruvate + O2 -> CO2 + Homogentisate | cytosol | 1.13.11.27 | WP_017980229.1 | -
Homogentisateoxygen 1 2 oxidoreductase  decyclizing | O2 + Homogentisate -> H+ + 4 Maleylacetoacetate | cytosol | 1.13.11.5 | WP_017980230.1 | -
Maleylacetoacetate isomerase | 4 Maleylacetoacetate -> 4 Fumarylacetoacetate | cytosol | 5.2.1.2 | WP_017980231.1 | -
Fumarylacetoacetase | H2O + 4 Fumarylacetoacetate -> Acetoacetate + Fumarate + H+ | cytosol | 3.7.1.2 | - | -
4 carboxy 2 hydroxymuconate 6 semialdehyde dehydrogenase | H2O + NAD+ + 2-Hydroxy-5-carboxymethylmuconate-Semialdehyde -> 2 H+ + NADH + 5-Carboxymethyl-2-hydroxymuconate | cytosol | 1.2.1.60 | - | -
2-hydroxyhepta-2,4-diene-1,7-dioate isomerase | 2-Hydroxyhepta-2-4-dienedioate <-> 2-Oxohept-3-ene-1,7-dioate | cytosol | - | WP_017978066.1 | -

Genes: WP_017980229.1, WP_017980230.1, WP_017978066.1, WP_017980231.1